Photobacterium_phosphoreum_S19_bc15_testmultiplegenomes (TheMEMOLab/SalmonMicrobialGenomeAtlas_SMGA): genome-scale metabolic model of Photobacterium phosphoreum
File Photobacterium_phosphoreum_S19_bc15_testmultiplegenomes.mat in the GitHub repository TheMEMOLab/SalmonMicrobialGenomeAtlas_SMGA.

The model has 1380 reactions, 1198 metabolites and 1050 genes. Metabolites by compartment: cytosol 1077, extracellular space 121.
The model file names no subsystems; reactions are grouped by the subsystem or pathway that their identifiers have in BiGG, VMH, KEGG or MetaCyc, so a group may be only a fragment of its pathway.

Subsystems (reactions, genes):
- Reactions with no subsystem: 324, 265
- Transport: 147, 225
- Exchange/demand reaction: 116, 0
- Purine metabolism: 81, 76
- Pyrimidine metabolism: 64, 41
- Fatty acid biosynthesis: 35, 23
- Glycine, serine and threonine metabolism: 26, 38
- Arginine and proline metabolism: 24, 30
- Porphyrin and chlorophyll metabolism: 24, 19
- Alanine, aspartate and glutamate metabolism: 22, 33
- Lipopolysaccharide biosynthesis: 20, 19
- Glycolysis / Gluconeogenesis: 19, 35
- Phenylalanine, tyrosine and tryptophan biosynthesis: 19, 18
- Nicotinate and nicotinamide metabolism: 17, 25
- Cysteine and methionine metabolism: 17, 13
- Ubiquinone and other terpenoid-quinone biosynthesis: 17, 18
- Amino sugar and nucleotide sugar metabolism: 16, 17
- Folate biosynthesis: 14, 13
- Pentose phosphate pathway: 14, 14
- Fatty acid elongation: 14, 6
- Pantothenate and CoA biosynthesis: 13, 9
- Vitamin B6 metabolism: 12, 10
- Pyruvate metabolism: 12, 16
- Fatty Acid Degradation: 12, 7
- Lysine biosynthesis: 12, 10
- Histidine metabolism: 12, 10
- Citrate cycle (TCA cycle): 11, 10
- Valine, leucine and isoleucine biosynthesis: 11, 12
- Terpenoid backbone biosynthesis: 11, 10
- Glyoxylate and dicarboxylate metabolism: 10, 15
- Thiamine metabolism: 10, 9
- Riboflavin metabolism: 9, 10
- Galactose metabolism: 9, 14
- One carbon pool by folate: 9, 7
- Exchange and demand reactions: 8, 0
- Valine, leucine and isoleucine degradation: 8, 7
- biotin biosynthesis I: 8, 12
- Glutathione metabolism: 7, 13
- Methane metabolism: 7, 13
- Propanoate metabolism: 7, 13
- Biotin metabolism: 7, 7
- Peptidoglycan biosynthesis: 7, 5
- Nitrogen metabolism: 6, 9
- molybdenum cofactor biosynthesis: 6, 7
- superpathway of chorismate metabolism: 5, 4
- Glycerophospholipid metabolism: 5, 5
- Streptomycin biosynthesis: 5, 2
- Pentose and glucuronate interconversions: 4, 5
- Lysine degradation: 4, 3
- Glycerolipid metabolism: 4, 10
- Fructose and mannose metabolism: 4, 4
- Phenylalanine metabolism: 3, 11
- D-Glutamine and D-glutamate metabolism: 3, 3
- Sulfur metabolism: 3, 8
- Carbon fixation in photosynthetic organisms: 3, 5
- Taurine and hypotaurine metabolism: 2, 3
- D-Alanine metabolism: 2, 3
- Carbon fixation pathways in prokaryotes: 2, 5
- Phosphonate and phosphinate metabolism: 2, 2
- beta-Alanine metabolism: 2, 2
- Inositol phosphate metabolism: 2, 1
- Butanoate metabolism: 2, 5
- Benzoate degradation: 2, 2
- adenosylcobalamin biosynthesis II (aerobic): 2, 3
- long-chain fatty acid activation: 2, 4
- Lipoic acid metabolism: 2, 1
- glycerol-3-phosphate to cytochrome bo oxidase electron transfer: 2, 4
- Lipid A-core biosynthesis (E. coli K-12): 2, 2
- aerobic respiration I (cytochrome c): 2, 13
- thiazole biosynthesis II (aerobic bacteria): 2, 2
- bis(guanylyl molybdenum cofactor) biosynthesis: 2, 1
- (aminomethyl)phosphonate degradation: 1, 2
- Starch and sucrose metabolism: 1, 1
- iron reduction and absorption: 1, 0
- pyruvate fermentation to acetate and lactate I: 1, 3
- pyruvate fermentation to ethanol II: 1, 1
- superoxide radicals degradation: 1, 3
- pentose phosphate pathway (oxidative branch) I: 1, 1
- glycerol degradation V: 1, 1
- superpathway of (Kdo)2-lipid A biosynthesis: 1, 2
- sedoheptulose bisphosphate bypass: 1, 1
- L-lysine biosynthesis I: 1, 1
- phenylmercury acetate degradation: 1, 1
- Aminobenzoate degradation: 1, 1
- Biosynthesis of siderophore group nonribosomal peptides: 1, 2
- Selenocompound metabolism: 1, 1
- Cyanoamino acid metabolism: 1, 2
- 2-deoxy-D-glucose 6-phosphate degradation: 1, 1
- Tryptophan metabolism: 1, 0
- Tyrosine metabolism: 1, 1
- rubber biosynthesis: 1, 2
- superpathway of purine nucleotides de novo biosynthesis II: 1, 1
- formaldehyde oxidation II (glutathione-dependent): 1, 2
- ophiobolin F biosynthesis: 1, 1
- 1,3-propanediol biosynthesis (engineered): 1, 1
- glycerol degradation I: 1, 2
- S-adenosyl-L-methionine cycle I: 1, 1
- 9-decynoate biosynthesis: 1, 5
- enterobacterial common antigen biosynthesis: 1, 1
- ATP biosynthesis: 1, 19
- superpathway of histidine, purine, and pyrimidine biosynthesis: 1, 1
- sporopollenin precursors biosynthesis: 1, 1
- Biosynthesis of unsaturated fatty acids: 1, 1
- mixed acid fermentation: 1, 4
- superpathway of methylglyoxal degradation: 1, 1
- spermine and spermidine degradation I: 1, 1
- bis(tungstenpterin) cofactor biosynthesis: 1, 3
- superpathway of phospholipid biosynthesis I (bacteria): 1, 1
- heterolactic fermentation: 1, 1
- S-methyl-5'-thioadenosine degradation III: 1, 2
- base-degraded thiamine salvage: 1, 1
- thiamine diphosphate biosynthesis I (E. coli): 1, 2
- lipoate biosynthesis and incorporation III (Bacillus): 1, 1
- L-lysine degradation VII: 1, 0
- guanylyl molybdenum cofactor biosynthesis: 1, 1
- cytidylyl molybdenum cofactor biosynthesis: 1, 1
- UDP-N-acetyl-beta-L-fucosamine biosynthesis: 1, 1
- biotin biosynthesis II: 1, 1
- thiazole biosynthesis I (facultative anaerobic bacteria): 1, 1
- methylerythritol phosphate pathway I: 1, 1
- methanogenesis from H2 and CO2: 1, 2
- prenylated FMNH2 biosynthesis: 1, 1

Biomass reaction GramNegativeBiomass auto biomass: 40.1102 ATP + 35.5403 H2O + 0.00280616 Thiamine diphosphate + 0.00280616 Riboflavin + 0.00280616 Nicotinamide adenine dinucleotide + 0.00280616 Fe2+ + 0.00280616 Iron (Fe3+) + 0.00280616 Nicotinamide adenine dinucleotide phosphate + 0.219088 L-Glutamate + 0.219088 L-Glutamine + 0.00280616 Reduced glutathione + 0.00280616 Coenzyme A + 0.0908319 UTP + 0.00280616 FMN + 0.00280616 Flavin adenine dinucleotide oxidized + 0.00280616 Pyridoxal 5'-phosphate + 0.127801 L-Methionine + 0.00280616 S-Adenosyl-L-methionine + 0.179456 L-Serine + 0.427934 L-Alanine + 0.00280616 Protoheme + 0.135407 GTP + 0.200831 L-Aspartate + 0.50987 Glycine + 0.00280616 UDP-N-acetyl-D-glucosamine + 0.285438 L-Lysine + 0.200831 L-Asparagine + 0.0841036 CTP + 0.00280616 Sulfate + 0.246697 L-Arginine + 0.0472019 L-Tryptophan + 0.154519 L-Phenylalanine + 0.120677 L-Tyrosine + 0.211073 L-Threonine + 0.0761465 L-Cysteine + 0.00280616 5,6,7,8-Tetrahydrofolate + 0.00280616 10-Formyltetrahydrofolate + 0.00280616 5-Methyltetrahydrofolate + 0.00280616 Biotin + 0.375389 L-Leucine + 0.0193551 DATP + 0.00280616 Putrescine + 0.0792636 L-Histidine + 0.352233 L-Valine + 0.184355 L-Proline + 0.00280616 Adenosylcobalamin + 0.0126897 DGTP + 0.00280616 Spermidine + 0.0193551 DTTP + 0.241799 L-Isoleucine + 0.0126897 DCTP + 0.00280616 Siroheme + 0.0250106 Undecaprenyl diphosphate + 0.00280616 Manganese + 0.00280616 Zinc + 0.00280616 Potassium + 0.00280616 ACP + 0.00280616 Calcium + 0.00280616 Copper + 0.00280616 Magnesium + 0.0311453 Phosphatidylethanolamine (dioctadecanoyl, n-C18:0) + 0.0311453 Phosphatidylglycerol (dioctadecanoyl, n-C18:0) + 0.00280616 Chloride + 0.00280616 Co2+ + 0.00280616 Ubiquinone-8 + 0.00280616 Menaquinone 8 + 0.00280616 2-Demethylmenaquinone 8 + 0.0250106 Core oligosaccharide lipid A + 0.0250106 PGP + 0.0311453 Cardiolipin (tetraoctadecanoyl, n-C18:0) + proteinsynth + dnarep + rnatrans => 40 H+ + 40 ADP + 39.9972 Phosphate + Biomass: total + 0.484608 Diphosphate + 0.00280616 5,6-Dimethylbenzimidazole + 0.00280616 Cobinamide + 0.00280616 Apoprotein + 0.0250106 PGPm1